Glycerophospholipid metabolism in Pseudidiomarina atlantica

Class: Membrane lipid metabolism. Proteins placed by automatic annotation (unreviewed entries).

Member: glycerol-3-phosphate dehydrogenase [NAD(P)(+)] (EC 1.1.1.94); glycerol-3-phosphate dehydrogenase (NAD(+)) (EC 1.1.1.8). Genes: gpsA (IDAT_11805, A0A094J5W0)
  sn-glycerol 3-phosphate + NAD(+) = dihydroxyacetone phosphate + NADH + H(+) [RHEA:11092]
  sn-glycerol 3-phosphate + NADP(+) = dihydroxyacetone phosphate + NADPH + H(+) [RHEA:11096]
